Organism: Sesamum indicum
Source: PlantRegMap
Method: promoter scan with the factor's binding motif, no further support

Genes with the motif in their promoter (1230):
LOC105155181, LOC105155188, LOC105155200, LOC105155216, LOC105155223, LOC105155350, LOC105155373, LOC105155380, LOC105155390, LOC105155401, LOC105155420, LOC105155423, LOC105155428, LOC105155455, LOC105155458, LOC105155530, LOC105155555, LOC105155596, LOC105155633, LOC105155720, LOC105155762, LOC105155792, LOC105155793, LOC105155794, LOC105155805,
LOC105155814, LOC105155830, LOC105155835, LOC105155844, LOC105155846, LOC105155866, LOC105155905, LOC105155918, LOC105155936, LOC105155940, LOC105156004, LOC105156069, LOC105156084, LOC105156095, LOC105156127, LOC105156128, LOC105156141, LOC105156142, LOC105156154, LOC105156178, LOC105156192, LOC105156228, LOC105156232, LOC105156292, LOC105156305,
LOC105156308, LOC105156332, LOC105156333, LOC105156344, LOC105156374, LOC105156470, LOC105156482, LOC105156487, LOC105156490, LOC105156508, LOC105156596, LOC105156613, LOC105156628, LOC105156718, LOC105156737, LOC105156773, LOC105156777, LOC105156794, LOC105156800, LOC105156859, LOC105156867, LOC105156879, LOC105156892, LOC105156911, LOC105156916,
LOC105156939, LOC105156952, LOC105156954, LOC105156970, LOC105156978, LOC105156995, LOC105156997, LOC105157007, LOC105157018, LOC105157045, LOC105157058, LOC105157083, LOC105157090, LOC105157106, LOC105157122, LOC105157202, LOC105157210, LOC105157237, LOC105157268, LOC105157310, LOC105157335, LOC105157341, LOC105157355, LOC105157356, LOC105157357,
LOC105157363, LOC105157377, LOC105157380, LOC105157408, LOC105157412, LOC105157415, LOC105157422, LOC105157455, LOC105157458, LOC105157461, LOC105157542, LOC105157592, LOC105157601, LOC105157616, LOC105157619, LOC105157620, LOC105157621, LOC105157631, LOC105157633, LOC105157647, LOC105157668, LOC105157700, LOC105157749, LOC105157789, LOC105157826,
LOC105157852, LOC105157858, LOC105157865, LOC105157889, LOC105157890, LOC105157898, LOC105157907, LOC105157910, LOC105157911, LOC105157916, LOC105157918, LOC105157927, LOC105157928, LOC105157998, LOC105158027, LOC105158041, LOC105158046, LOC105158060, LOC105158094, LOC105158130, LOC105158151, LOC105158176, LOC105158208, LOC105158230, LOC105158239,
LOC105158248, LOC105158272, LOC105158275, LOC105158302, LOC105158312, LOC105158323, LOC105158324, LOC105158354, LOC105158365, LOC105158383, LOC105158405, LOC105158500, LOC105158505, LOC105158506, LOC105158510, LOC105158532, LOC105158546, LOC105158558, LOC105158628, LOC105158630, LOC105158638, LOC105158640, LOC105158646, LOC105158654, LOC105158693,
LOC105158719, LOC105158721, LOC105158725, LOC105158749, LOC105158758, LOC105158762, LOC105158787, LOC105158788, LOC105158822, LOC105158837, LOC105158852, LOC105158858, LOC105158861, LOC105158873, LOC105158973, LOC105158988, LOC105159032, LOC105159034, LOC105159064, LOC105159080, LOC105159091, LOC105159106, LOC105159107, LOC105159156, LOC105159236,
LOC105159241, LOC105159265, LOC105159290, LOC105159296, LOC105159323, LOC105159327, LOC105159350, LOC105159356, LOC105159374, LOC105159388, LOC105159404, LOC105159421, LOC105159433, LOC105159457, LOC105159471, LOC105159474, LOC105159487, LOC105159493, LOC105159517, LOC105159526, LOC105159612, LOC105159621, LOC105159641, LOC105159652, LOC105159655,
LOC105159662, LOC105159713, LOC105159761, LOC105159763, LOC105159799, LOC105159800, LOC105159822, LOC105159867, LOC105159873, LOC105159877, LOC105159897, LOC105159903, LOC105160008, LOC105160022, LOC105160023, LOC105160028, LOC105160034, LOC105160100, LOC105160160, LOC105160207, LOC105160239, LOC105160269, LOC105160302, LOC105160304, LOC105160312,
LOC105160365, LOC105160386, LOC105160403, LOC105160469, LOC105160496, LOC105160556, LOC105160579, LOC105160620, LOC105160676, LOC105160689, LOC105160712, LOC105160735, LOC105160756, LOC105160766, LOC105160779, LOC105160866, LOC105160941, LOC105160952, LOC105160963, LOC105161017, LOC105161036, LOC105161057, LOC105161061, LOC105161062, LOC105161095,
LOC105161096, LOC105161159, LOC105161183, LOC105161184, LOC105161211, LOC105161245, LOC105161247, LOC105161288, LOC105161304, LOC105161306, LOC105161324, LOC105161333, LOC105161407, LOC105161408, LOC105161435, LOC105161437, LOC105161473, LOC105161475, LOC105161534, LOC105161610, LOC105161615, LOC105161623, LOC105161648, LOC105161669, LOC105161687,
LOC105161699, LOC105161729, LOC105161738, LOC105161768, LOC105161799, LOC105161802, LOC105161838, LOC105161866, LOC105161868, LOC105161896, LOC105161901, LOC105161919, LOC105161937, LOC105161954, LOC105161998, LOC105162050, LOC105162067, LOC105162084, LOC105162096, LOC105162165, LOC105162174, LOC105162202, LOC105162203, LOC105162239, LOC105162296,
LOC105162300, LOC105162313, LOC105162324, LOC105162349, LOC105162399, LOC105162440, LOC105162462, LOC105162469, LOC105162484, LOC105162501, LOC105162546, LOC105162548, LOC105162562, LOC105162571, LOC105162650, LOC105162661, LOC105162662, LOC105162711, LOC105162737, LOC105162738, LOC105162749, LOC105162761, LOC105162763, LOC105162776, LOC105162785,
LOC105162805, LOC105162824, LOC105162850, LOC105162898, LOC105162901, LOC105162919, LOC105162933, LOC105162942, LOC105162956, LOC105162957, LOC105162969, LOC105162991, LOC105162992, LOC105163006, LOC105163034, LOC105163035, LOC105163043, LOC105163060, LOC105163103, LOC105163120, LOC105163138, LOC105163175, LOC105163205, LOC105163240, LOC105163255,
LOC105163257, LOC105163268, LOC105163281, LOC105163291, LOC105163330, LOC105163338, LOC105163361, LOC105163379, LOC105163426, LOC105163431, LOC105163437, LOC105163441, LOC105163475, LOC105163531, LOC105163573, LOC105163574, LOC105163581, LOC105163629, LOC105163637, LOC105163679, LOC105163704, LOC105163751, LOC105163753, LOC105163754, LOC105163769,
LOC105163796, LOC105163810, LOC105163891, LOC105163892, LOC105163904, LOC105163931, LOC105163984, LOC105164015, LOC105164055, LOC105164066, LOC105164129, LOC105164154, LOC105164160, LOC105164175, LOC105164198, LOC105164237, LOC105164294, LOC105164310, LOC105164329, LOC105164331, LOC105164333, LOC105164351, LOC105164352, LOC105164360, LOC105164366,
LOC105164368, LOC105164384, LOC105164437, LOC105164461, LOC105164467, LOC105164471, LOC105164530, LOC105164548, LOC105164579, LOC105164580, LOC105164586, LOC105164620, LOC105164621, LOC105164633, LOC105164683, LOC105164687, LOC105164695, LOC105164702, LOC105164710, LOC105164711, LOC105164729, LOC105164764, LOC105164767, LOC105164769, LOC105164775,
LOC105164805, LOC105164825, LOC105164849, LOC105164850, LOC105164853, LOC105164906, LOC105164951, LOC105164962, LOC105164990, LOC105164991, LOC105165023, LOC105165024, LOC105165033, LOC105165049, LOC105165051, LOC105165065, LOC105165069, LOC105165107, LOC105165130, LOC105165133, LOC105165147, LOC105165148, LOC105165155, LOC105165158, LOC105165192,
LOC105165251, LOC105165273, LOC105165288, LOC105165290, LOC105165307, LOC105165309, LOC105165312, LOC105165328, LOC105165370, LOC105165378, LOC105165389, LOC105165404, LOC105165417, LOC105165432, LOC105165435, LOC105165521, LOC105165535, LOC105165547, LOC105165569, LOC105165661, LOC105165682, LOC105165705, LOC105165724, LOC105165732, LOC105165736,
LOC105165757, LOC105165772, LOC105165810, LOC105165813, LOC105165821, LOC105165834, LOC105165844, LOC105165864, LOC105165903, LOC105165909, LOC105165930, LOC105165940, LOC105165959, LOC105165965, LOC105165982, LOC105166019, LOC105166026, LOC105166028, LOC105166041, LOC105166112, LOC105166170, LOC105166231, LOC105166233, LOC105166269, LOC105166296,
LOC105166319, LOC105166321, LOC105166332, LOC105166334, LOC105166345, LOC105166346, LOC105166359, LOC105166416, LOC105166426, LOC105166436, LOC105166479, LOC105166480, LOC105166502, LOC105166508, LOC105166603, LOC105166611, LOC105166629, LOC105166642, LOC105166646, LOC105166647, LOC105166652, LOC105166732, LOC105166736, LOC105166747, LOC105166748,
LOC105166770, LOC105166789, LOC105166793, LOC105166812, LOC105166822, LOC105166825, LOC105166852, LOC105166869, LOC105166878, LOC105166888, LOC105166894, LOC105166895, LOC105166902, LOC105166966, LOC105166999, LOC105167036, LOC105167040, LOC105167136, LOC105167171, LOC105167174, LOC105167175, LOC105167180, LOC105167189, LOC105167192, LOC105167196,
LOC105167197, LOC105167217, LOC105167227, LOC105167252, LOC105167263, LOC105167273, LOC105167335, LOC105167363, LOC105167389, LOC105167392, LOC105167397, LOC105167414, LOC105167436, LOC105167442, LOC105167446, LOC105167499, LOC105167504, LOC105167514, LOC105167522, LOC105167534, LOC105167569, LOC105167587, LOC105167597, LOC105167612, LOC105167621,
LOC105167652, LOC105167670, LOC105167677, LOC105167692, LOC105167706, LOC105167729, LOC105167750, LOC105167763, LOC105167766, LOC105167802, LOC105167812, LOC105167826, LOC105167886, LOC105167901, LOC105167907, LOC105167908, LOC105167912, LOC105167945, LOC105167961, LOC105167988, LOC105168018, LOC105168019, LOC105168020, LOC105168047, LOC105168051,
LOC105168052, LOC105168085, LOC105168174, LOC105168216, LOC105168250, LOC105168252, LOC105168300, LOC105168316, LOC105168329, LOC105168346, LOC105168435, LOC105168480, LOC105168493, LOC105168499, LOC105168523, LOC105168534, LOC105168537, LOC105168602, LOC105168613, LOC105168621, LOC105168625, LOC105168627, LOC105168662, LOC105168710, LOC105168737,
LOC105168739, LOC105168743, LOC105168762, LOC105168784, LOC105168834, LOC105168842, LOC105168941, LOC105168960, LOC105168983, LOC105168986, LOC105168990, LOC105168992, LOC105168997, LOC105169013, LOC105169038, LOC105169060, LOC105169077, LOC105169090, LOC105169110, LOC105169120, LOC105169172, LOC105169189, LOC105169227, LOC105169255, LOC105169270,
LOC105169320, LOC105169335, LOC105169336, LOC105169351, LOC105169396, LOC105169400, LOC105169415, LOC105169489, LOC105169496, LOC105169506, LOC105169586, LOC105169625, LOC105169641, LOC105169649, LOC105169652, LOC105169659, LOC105169668, LOC105169709, LOC105169716, LOC105169726, LOC105169784, LOC105169789, LOC105169839, LOC105169846, LOC105169849,
LOC105169850, LOC105169852, LOC105169853, LOC105169857, LOC105169885, LOC105169898, LOC105169952, LOC105169968, LOC105169983, LOC105169984, LOC105170016, LOC105170037, LOC105170061, LOC105170070, LOC105170154, LOC105170177, LOC105170181, LOC105170196, LOC105170213, LOC105170236, LOC105170241, LOC105170247, LOC105170276, LOC105170313, LOC105170320,
LOC105170327, LOC105170333, LOC105170346, LOC105170385, LOC105170389, LOC105170425, LOC105170436, LOC105170452, LOC105170482, LOC105170484, LOC105170493, LOC105170554, LOC105170574, LOC105170648, LOC105170656, LOC105170669, LOC105170683, LOC105170685, LOC105170734, LOC105170781, LOC105170808, LOC105170813, LOC105170822, LOC105170837, LOC105170860,
LOC105170881, LOC105170882, LOC105170896, LOC105170909, LOC105170915, LOC105170916, LOC105170939, LOC105170993, LOC105170998, LOC105171007, LOC105171048, LOC105171071, LOC105171118, LOC105171130, LOC105171134, LOC105171136, LOC105171144, LOC105171170, LOC105171185, LOC105171186, LOC105171188, LOC105171198, LOC105171210, LOC105171235, LOC105171241,
LOC105171243, LOC105171272, LOC105171346, LOC105171404, LOC105171432, LOC105171465, LOC105171469, LOC105171470, LOC105171476, LOC105171482, LOC105171510, LOC105171516, LOC105171525, LOC105171541, LOC105171545, LOC105171558, LOC105171586, LOC105171620, LOC105171622, LOC105171623, LOC105171683, LOC105171695, LOC105171696, LOC105171719, LOC105171744,
LOC105171809, LOC105171832, LOC105171842, LOC105171850, LOC105171863, LOC105171897, LOC105171932, LOC105171942, LOC105172051, LOC105172121, LOC105172144, LOC105172155, LOC105172157, LOC105172207, LOC105172257, LOC105172279, LOC105172290, LOC105172291, LOC105172299, LOC105172306, LOC105172341, LOC105172346, LOC105172370, LOC105172452, LOC105172479,
LOC105172486, LOC105172491, LOC105172505, LOC105172541, LOC105172544, LOC105172554, LOC105172590, LOC105172592, LOC105172611, LOC105172656, LOC105172661, LOC105172667, LOC105172678, LOC105172691, LOC105172704, LOC105172705, LOC105172707, LOC105172710, LOC105172715, LOC105172769, LOC105172771, LOC105172782, LOC105172795, LOC105172807, LOC105172831,
LOC105172833, LOC105172841, LOC105172866, LOC105172876, LOC105172890, LOC105172899, LOC105172945, LOC105172947, LOC105172955, LOC105172963, LOC105172972, LOC105172989, LOC105172997, LOC105173050, LOC105173051, LOC105173065, LOC105173084, LOC105173091, LOC105173106, LOC105173119, LOC105173120, LOC105173131, LOC105173162, LOC105173197, LOC105173225,
LOC105173242, LOC105173316, LOC105173326, LOC105173364, LOC105173379, LOC105173395, LOC105173410, LOC105173414, LOC105173427, LOC105173440, LOC105173445, LOC105173491, LOC105173569, LOC105173603, LOC105173686, LOC105173730, LOC105173751, LOC105173778, LOC105173792, LOC105173801, LOC105173817, LOC105173818, LOC105173820, LOC105173835, LOC105173847,
LOC105173878, LOC105173899, LOC105173903, LOC105173938, LOC105174010, LOC105174043, LOC105174087, LOC105174126, LOC105174140, LOC105174209, LOC105174283, LOC105174313, LOC105174351, LOC105174395, LOC105174410, LOC105174413, LOC105174456, LOC105174489, LOC105174492, LOC105174534, LOC105174536, LOC105174571, LOC105174596, LOC105174614, LOC105174664,
LOC105174669, LOC105174681, LOC105174700, LOC105174723, LOC105174727, LOC105174746, LOC105174747, LOC105174763, LOC105174765, LOC105174781, LOC105174788, LOC105174824, LOC105174842, LOC105174865, LOC105174868, LOC105174886, LOC105174898, LOC105174921, LOC105174922, LOC105174939, LOC105174944, LOC105174949, LOC105174962, LOC105174963, LOC105174965,
LOC105174991, LOC105175023, LOC105175045, LOC105175057, LOC105175095, LOC105175104, LOC105175127, LOC105175156, LOC105175178, LOC105175214, LOC105175279, LOC105175309, LOC105175319, LOC105175333, LOC105175353, LOC105175357, LOC105175363, LOC105175379, LOC105175397, LOC105175400, LOC105175401, LOC105175402, LOC105175444, LOC105175457, LOC105175460,
LOC105175480, LOC105175510, LOC105175542, LOC105175553, LOC105175562, LOC105175572, LOC105175574, LOC105175575, LOC105175624, LOC105175674, LOC105175726, LOC105175740, LOC105175748, LOC105175759, LOC105175774, LOC105175816, LOC105175845, LOC105175850, LOC105175852, LOC105175853, LOC105175890, LOC105175894, LOC105175898, LOC105175905, LOC105175917,
LOC105175930, LOC105175938, LOC105175977, LOC105176004, LOC105176010, LOC105176037, LOC105176103, LOC105176141, LOC105176188, LOC105176210, LOC105176215, LOC105176236, LOC105176272, LOC105176295, LOC105176337, LOC105176431, LOC105176457, LOC105176474, LOC105176497, LOC105176507, LOC105176518, LOC105176536, LOC105176537, LOC105176542, LOC105176613,
LOC105176623, LOC105176633, LOC105176644, LOC105176677, LOC105176680, LOC105176692, LOC105176694, LOC105176723, LOC105176724, LOC105176729, LOC105176735, LOC105176780, LOC105176895, LOC105176902, LOC105176918, LOC105176955, LOC105176966, LOC105176983, LOC105177010, LOC105177111, LOC105177133, LOC105177137, LOC105177146, LOC105177151, LOC105177164,
LOC105177197, LOC105177202, LOC105177208, LOC105177291, LOC105177353, LOC105177360, LOC105177368, LOC105177379, LOC105177383, LOC105177393, LOC105177397, LOC105177435, LOC105177441, LOC105177473, LOC105177514, LOC105177543, LOC105177577, LOC105177590, LOC105177609, LOC105177636, LOC105177643, LOC105177688, LOC105177689, LOC105177706, LOC105177716,
LOC105177744, LOC105177766, LOC105177773, LOC105177777, LOC105177785, LOC105177788, LOC105177830, LOC105177843, LOC105177879, LOC105177897, LOC105177905, LOC105177910, LOC105177915, LOC105177916, LOC105177928, LOC105177950, LOC105177953, LOC105177966, LOC105177978, LOC105178008, LOC105178022, LOC105178027, LOC105178031, LOC105178032, LOC105178044,
LOC105178058, LOC105178063, LOC105178074, LOC105178081, LOC105178087, LOC105178088, LOC105178118, LOC105178148, LOC105178164, LOC105178166, LOC105178206, LOC105178220, LOC105178221, LOC105178235, LOC105178237, LOC105178249, LOC105178290, LOC105178312, LOC105178325, LOC105178330, LOC105178331, LOC105178337, LOC105178342, LOC105178345, LOC105178357,
LOC105178373, LOC105178382, LOC105178401, LOC105178415, LOC105178433, LOC105178455, LOC105178560, LOC105178562, LOC105178567, LOC105178619, LOC105178622, LOC105178624, LOC105178634, LOC105178652, LOC105178661, LOC105178665, LOC105178670, LOC105178709, LOC105178737, LOC105178744, LOC105178780, LOC105178809, LOC105178833, LOC105178840, LOC105178841,
LOC105178853, LOC105178870, LOC105178921, LOC105178934, LOC105178943, LOC105178954, LOC105179015, LOC105179044, LOC105179069, LOC105179081, LOC105179100, LOC105179115, LOC105179189, LOC105179201, LOC105179203, LOC105179214, LOC105179226, LOC105179248, LOC105179271, LOC105179307, LOC105179328, LOC105179344, LOC105179359, LOC105179401, LOC105179407,
LOC105179414, LOC105179450, LOC105179467, LOC105179471, LOC105179474, LOC105179476, LOC105179498, LOC105179502, LOC105179508, LOC105179515, LOC105179523, LOC105179534, LOC105179551, LOC105179600, LOC105179603, LOC105179626, LOC105179660, LOC105179703, LOC105179778, LOC105179780, LOC105179798, LOC105179888, LOC105179898, LOC105179909, LOC105179912,
LOC105179917, LOC105179918, LOC105179920, LOC105179936, LOC105179937, LOC105179964, LOC105179974, LOC105179987, LOC105180093, LOC105180100, LOC105180118, LOC105180123, LOC105180160, LOC105180166, LOC105180247, LOC105180260, LOC105180264, LOC105180278, LOC105180303, LOC105180345, TRNAA-AGC, TRNAA-CGC, TRNAC-GCA, TRNAD-GUC, TRNAE-CUC,
TRNAG-UCC, TRNAK-UUU, TRNAP-CGG, TRNAS-GCU, TRNAY-GUA

Regulon: LOC105160869 targets
